MapMan bin: Protein biosynthesis > ribosome biogenesis > small ribosomal subunit (SSU) > SSU processome > pre-40S ribosomal subunit nuclear assembly > UtpB module > assembly factor (PWP2/UTP1)
Species: Magnolia biondii
Database: MapMan bin assignment (PLAZA 5.0)
Identifier: 17.1.3.2.1.3.5
Parent bin: Protein biosynthesis > ribosome biogenesis > small ribosomal subunit (SSU) > SSU processome > pre-40S ribosomal subunit nuclear assembly > UtpB module

Genes assigned to this bin (1):
- MBI04_g45208_MAGBIO
